Organism: Streptomyces clavuligerus. Proteins placed by automatic annotation (unreviewed entries).

Sub-pathway: FAD from FMN
Step 1 of 1: FAD synthase (EC 2.7.7.2); riboflavin kinase (EC 2.7.1.26). Genes: SCLAV_4606 (E2Q964)
  FMN + ATP + H(+) = FAD + diphosphate [RHEA:17237]
  riboflavin + ATP = FMN + ADP + H(+) [RHEA:14357]

Pathway: FAD biosynthesis (cofactor biosynthesis) in Streptomyces clavuligerus.
